# Pyrimidine metabolism - Roseomonas gilardii
KEGG pathway rgi00240
Organism: Roseomonas gilardii (Prokaryotes > Bacteria > Alphaproteobacteria > Roseomonas)
Projected from a reference pathway through KEGG orthologs, so not all of it need apply to this organism.
Class: Metabolism > Nucleotide metabolism

## Pyrimidine deoxyribonucleotide biosynthesis, UDP => dTTP (module M00938, complete in this genome)
1. UDP => dUDP. dUDP + Thioredoxin disulfide + H2O <=> Thioredoxin + UDP (R02018, EC 1.17.4.1). Catalysed by ribonucleoside-diphosphate reductase alpha chain: RGI145_05445, RGI145_09345; ribonucleoside-diphosphate reductase beta chain: RGI145_09340.
2. dUDP <=> dUTP. ATP + dUDP <=> ADP + dUTP (R02331, EC 2.7.4.6). Catalysed by nucleoside-diphosphate kinase: RGI145_04620.
3. dUTP => dUMP. dUTP + H2O <=> dUMP + Diphosphate (R02100, EC 3.6.1.23). Catalysed by dUTP diphosphatase: RGI145_12665.
4. dUMP => dTMP. dUMP + 5,10-Methylenetetrahydrofolate <=> Dihydrofolate + dTMP (R02101, EC 2.1.1.45). Catalysed by thymidylate synthase: RGI145_23900. Alternatively: 5,10-Methylenetetrahydrofolate + dUMP + NADPH + H+ <=> Tetrahydrofolate + dTMP + NADP+ (R06613, EC 2.1.1.148). Catalysed by thymidylate synthase (FAD): RGI145_12825, RGI145_19470.
5. dTMP => dTDP. ATP + dTMP <=> ADP + dTDP (R02094, EC 2.7.4.9). Catalysed by dTMP kinase: RGI145_08445.
6. dTDP <=> dTTP. ATP + dTDP <=> ADP + dTTP (R02093, EC 2.7.4.6). Catalysed by nucleoside-diphosphate kinase: RGI145_04620.

## Pyrimidine ribonucleotide biosynthesis, UMP => UDP/UTP,CDP/CTP (module M00052, complete in this genome)
1. UMP <=> UDP. ATP + UMP <=> ADP + UDP (R00158, EC 2.7.4.22). Catalysed by uridylate kinase: RGI145_10310.
2. UDP <=> UTP. ATP + UDP <=> ADP + UTP (R00156, EC 2.7.4.6). Catalysed by nucleoside-diphosphate kinase: RGI145_04620.
3. UTP => CTP. ATP + UTP + Ammonia <=> ADP + Orthophosphate + CTP (R00571, EC 6.3.4.2). Catalysed by CTP synthase: RGI145_09030. Alternatively: ATP + UTP + L-Glutamine + H2O <=> ADP + Orthophosphate + CTP + L-Glutamate (R00573, EC 6.3.4.2). Catalysed by CTP synthase: RGI145_09030.
4. CTP <=> CDP. ATP + CDP <=> ADP + CTP (R00570, EC 2.7.4.6). Catalysed by nucleoside-diphosphate kinase: RGI145_04620.

## Deoxyribonucleotide biosynthesis, ADP/GDP/CDP/UDP => dATP/dGTP/dCTP/dUTP (module M00053, complete in this genome)
1. ADP => dADP. dADP + Thioredoxin disulfide + H2O <=> Thioredoxin + ADP (R02017, EC 1.17.4.1). Catalysed by ribonucleoside-diphosphate reductase alpha chain: RGI145_05445, RGI145_09345; ribonucleoside-diphosphate reductase beta chain: RGI145_09340.
2. dADP => dATP. ATP + dADP <=> ADP + dATP (R01137, EC 2.7.4.6). Catalysed by nucleoside-diphosphate kinase: RGI145_04620.
3. New starting compound: GDP => dGDP. dGDP + Thioredoxin disulfide + H2O <=> GDP + Thioredoxin (R02019, EC 1.17.4.1). Catalysed by ribonucleoside-diphosphate reductase alpha chain: RGI145_05445, RGI145_09345; ribonucleoside-diphosphate reductase beta chain: RGI145_09340.
4. dGDP => dGTP. ATP + dGDP <=> ADP + dGTP (R01857, EC 2.7.4.6). Catalysed by nucleoside-diphosphate kinase: RGI145_04620.
5. New starting compound: CDP => dCDP. dCDP + Thioredoxin disulfide + H2O <=> Thioredoxin + CDP (R02024, EC 1.17.4.1). Catalysed by ribonucleoside-diphosphate reductase alpha chain: RGI145_05445, RGI145_09345; ribonucleoside-diphosphate reductase beta chain: RGI145_09340.
6. dCDP <=> dCTP. ATP + dCDP <=> ADP + dCTP (R02326, EC 2.7.4.6). Catalysed by nucleoside-diphosphate kinase: RGI145_04620.
7. New starting compound: UDP => dUDP. Reaction R02018 (RGI145_05445, RGI145_09345, RGI145_09340), as in step 1 of module M00938.
8. dUDP <=> dUTP. Reaction R02331 (RGI145_04620), as in step 2 of module M00938.

## Pyrimidine degradation, uracil => 3-hydroxypropanoate (module M00939, complete in this genome)
1. Uracil => (Z)-3-Ureidoacrylate peracid. Uracil + Reduced FMN + Oxygen <=> (Z)-3-Ureidoacrylate peracid + FMN (R09936, EC 1.14.99.46). Catalysed by pyrimidine oxygenase: RGI145_06135, RGI145_14655; flavin reductase: RGI145_04490.
2. (Z)-3-Ureidoacrylate peracid => (Z)-3-Peroxyaminoacrylate. (Z)-3-Ureidoacrylate peracid + H2O <=> (Z)-3-Peroxyaminoacrylate + Carbamate (R09947, EC 3.5.1.110). Catalysed by ureidoacrylate peracid hydrolase: RGI145_17075, RGI145_17080.
3. (Z)-3-Peroxyaminoacrylate <=> Aminoacrylate (R09982). Catalysed by aminoacrylate peracid reductase: RGI145_16485.
4. Aminoacrylate => 3-Oxopropanoate. Aminoacrylate + H2O <=> 3-Oxopropanoate + Ammonia (R09983, EC 3.5.1.-). Catalysed by aminoacrylate hydrolase: RGI145_16480.
5. 3-Oxopropanoate => 3-Hydroxypropanoate. 3-Hydroxypropanoate + NADP+ <=> 3-Oxopropanoate + NADPH + H+ (R09289, EC 1.1.1.-). Catalysed by 3-hydroxypropanoate dehydrogenase: RGI145_01275; 3-hydroxy acid dehydrogenase / malonic semialdehyde reductase: RGI145_12610.

## De novo pyrimidine biosynthesis, glutamine (+ PRPP) => UMP (module M00051, partly present)
1. L-Glutamine => Carbamoyl phosphate. 2 ATP + L-Glutamine + HCO3- + H2O <=> 2 ADP + Orthophosphate + L-Glutamate + Carbamoyl phosphate (R00575, EC 6.3.5.5). Catalysed by carbamoyl-phosphate synthase large subunit: RGI145_13605; carbamoyl-phosphate synthase small subunit: RGI145_13590.
2. Carbamoyl phosphate => N-Carbamoyl-L-aspartate. Carbamoyl phosphate + L-Aspartate <=> Orthophosphate + N-Carbamoyl-L-aspartate (R01397, EC 2.1.3.2). Catalysed by aspartate carbamoyltransferase catalytic subunit: RGI145_07825.
3. N-Carbamoyl-L-aspartate <=> (S)-Dihydroorotate. (S)-Dihydroorotate + H2O <=> N-Carbamoyl-L-aspartate (R01993, EC 3.5.2.3). Catalysed by dihydroorotase: RGI145_07820, RGI145_11690, RGI145_15995.
4. (S)-Dihydroorotate <=> Orotate. (S)-Dihydroorotate + Quinone <=> Orotate + Hydroquinone (R01868, EC 1.3.5.2). Catalysed by dihydroorotate dehydrogenase: RGI145_04935.
5. Orotate + 5-Phospho-alpha-D-ribose 1-diphosphate <=> Orotidine 5'-phosphate. Orotidine 5'-phosphate + Diphosphate <=> Orotate + 5-Phospho-alpha-D-ribose 1-diphosphate (R01870, EC 2.4.2.10). Catalysed by orotate phosphoribosyltransferase: RGI145_10105.
6. Orotidine 5'-phosphate => UMP. Orotidine 5'-phosphate <=> UMP + CO2 (R00965, EC 4.1.1.23). Catalysed by orotidine-5'-phosphate decarboxylase: RGI145_00360.

## Pyrimidine degradation, uracil => beta-alanine, thymine => 3-aminoisobutanoate (module M00046, partly present)
1. Uracil <=> 5,6-Dihydrouracil. Reaction R00978 or R00977. No gene is listed for this step.
2. 5,6-Dihydrouracil <=> 3-Ureidopropionate. 5,6-Dihydrouracil + H2O <=> 3-Ureidopropionate (R02269, EC 3.5.2.2). Catalysed by dihydropyrimidinase: RGI145_18995.
3. 3-Ureidopropionate => beta-Alanine. 3-Ureidopropionate + H2O <=> beta-Alanine + CO2 + Ammonia (R00905, EC 3.5.1.6). Catalysed by beta-ureidopropionase / N-carbamoyl-L-amino-acid hydrolase: RGI145_06325, RGI145_08710, RGI145_13000, RGI145_18310.
4. New starting compound: Thymine <=> (R)-5,6-Dihydrothymine. Reaction R01415 or R11026. No gene is listed for this step.
5. (R)-5,6-Dihydrothymine <=> (R)-3-Ureidoisobutyrate. (R)-5,6-Dihydrothymine + H2O <=> (R)-3-Ureidoisobutyrate (R03055, EC 3.5.2.2). Catalysed by dihydropyrimidinase: RGI145_18995.
6. (R)-3-Ureidoisobutyrate => (R)-3-Amino-2-methylpropanoate. (R)-3-Ureidoisobutyrate + H2O <=> (R)-3-Amino-2-methylpropanoate + CO2 + Ammonia (R04666, EC 3.5.1.6). Catalysed by beta-ureidopropionase / N-carbamoyl-L-amino-acid hydrolase: RGI145_06325, RGI145_08710, RGI145_13000, RGI145_18310.

## Further reactions
  Uracil => UMP. UMP + Diphosphate <=> Uracil + 5-Phospho-alpha-D-ribose 1-diphosphate (R00966, EC 2.4.2.9). Catalysed by uracil phosphoribosyltransferase: RGI145_07395.
  UMP => Uridine. UMP + H2O <=> Uridine + Orthophosphate (R00963, EC 3.1.3.5). Catalysed by 5'-nucleotidase / UDP-sugar diphosphatase: RGI145_18445.
  dUMP => dUDP. ATP + dUMP <=> ADP + dUDP (R02098, EC 2.7.4.9). Catalysed by dTMP kinase: RGI145_08445.
  dUMP => Deoxyuridine. dUMP + H2O <=> Deoxyuridine + Orthophosphate (R02102, EC 3.1.3.5). Catalysed by 5'-nucleotidase / UDP-sugar diphosphatase: RGI145_18445.
  dTMP => Thymidine. dTMP + H2O <=> Thymidine + Orthophosphate (R01569, EC 3.1.3.5). Catalysed by 5'-nucleotidase / UDP-sugar diphosphatase: RGI145_18445.
  dTTP => dTMP. dTTP + H2O <=> dTMP + Diphosphate (R11323, EC 3.6.1.9, 3.6.1.-). Catalysed by nucleoside triphosphate diphosphatase: RGI145_08420; nucleoside triphosphate pyrophosphatase: RGI145_12215, RGI145_18600.
  Ureidoacrylate => Aminoacrylate + Carbamate. Ureidoacrylate + H2O <=> Aminoacrylate + Carbamate (R09980, EC 3.5.1.110). Catalysed by ureidoacrylate peracid hydrolase: RGI145_17075, RGI145_17080.
  UTP => UMP. UTP + H2O <=> UMP + Diphosphate (R00662, EC 3.6.1.9, 3.6.1.-). Catalysed by nucleoside triphosphate diphosphatase: RGI145_08420; nucleoside triphosphate pyrophosphatase: RGI145_12215, RGI145_18600.
  CTP => CMP. CTP + H2O <=> CMP + Diphosphate (R00515, EC 3.6.1.9, 3.6.1.-). Catalysed by nucleoside triphosphate diphosphatase: RGI145_08420; nucleoside triphosphate pyrophosphatase: RGI145_12215, RGI145_18600.
  CMP => Cytidine. CMP + H2O <=> Cytidine + Orthophosphate (R00511, EC 3.1.3.5). Catalysed by 5'-nucleotidase / UDP-sugar diphosphatase: RGI145_18445.
  CMP <=> CDP. ATP + CMP <=> ADP + CDP (R00512, EC 2.7.4.25). Catalysed by CMP/dCMP kinase: RGI145_19360.
  dCMP => Deoxycytidine. dCMP + H2O <=> Deoxycytidine + Orthophosphate (R01664, EC 3.1.3.5). Catalysed by 5'-nucleotidase / UDP-sugar diphosphatase: RGI145_18445.
  dCMP <=> dCDP. ATP + dCMP <=> ADP + dCDP (R01665, EC 2.7.4.25). Catalysed by CMP/dCMP kinase: RGI145_19360.
  2'-Deoxy-5-hydroxymethylcytidine-5'-diphosphate => 2'-Deoxy-5-hydroxymethylcytidine-5'-triphosphate. 2'-Deoxy-5-hydroxymethylcytidine-5'-diphosphate + ATP <=> 2'-Deoxy-5-hydroxymethylcytidine-5'-triphosphate + ADP (R00139, EC 2.7.4.6). Catalysed by nucleoside-diphosphate kinase: RGI145_04620.
  Deoxycytidine => Deoxyuridine. Deoxycytidine + H2O <=> Deoxyuridine + Ammonia (R02485, EC 3.5.4.5). Catalysed by cytidine deaminase: RGI145_03015.
  dCTP => dUTP. dCTP + H2O <=> dUTP + Ammonia (R02325, EC 3.5.4.13). Catalysed by dCTP deaminase: dcd (RGI145_12235).
  Cytidine => Uridine. Cytidine + H2O <=> Uridine + Ammonia (R01878, EC 3.5.4.5). Catalysed by cytidine deaminase: RGI145_03015.
  2',3'-Cyclic UMP => 3'-UMP. 2',3'-Cyclic UMP + H2O <=> 3'-UMP (R03538, EC 3.1.4.16). Catalysed by 2',3'-cyclic-nucleotide 2'-phosphodiesterase / 3'-nucleotidase: cpdB (RGI145_02990); 2',3'-cyclic-nucleotide 2'-phosphodiesterase: RGI145_10795.
  3'-UMP => Uridine. 3'-UMP + H2O <=> Uridine + Orthophosphate (R01877, EC 3.1.3.6). Catalysed by 2',3'-cyclic-nucleotide 2'-phosphodiesterase / 3'-nucleotidase: cpdB.
  2',3'-Cyclic CMP => 3'-CMP. 2',3'-Cyclic CMP + H2O <=> 3'-CMP (R03929, EC 3.1.4.16). Catalysed by 2',3'-cyclic-nucleotide 2'-phosphodiesterase / 3'-nucleotidase: cpdB; 2',3'-cyclic-nucleotide 2'-phosphodiesterase: RGI145_10795.
  3'-CMP => Cytidine. 3'-CMP + H2O <=> Cytidine + Orthophosphate (R02370, EC 3.1.3.6). Catalysed by 2',3'-cyclic-nucleotide 2'-phosphodiesterase / 3'-nucleotidase: cpdB.

## Compounds on the reference map, across all species
UDP; DNA; RNA; CMP; CTP; L-Glutamine; UTP; Urea; beta-Alanine; UMP; Uracil; CDP; 5-Phospho-alpha-D-ribose 1-diphosphate; Carbamoyl phosphate; Thymine; Thymidine; 3-Oxopropanoate; dCMP; Orotate; Uridine; (S)-Dihydroorotate; dTDP; dTMP; dUMP; Cytosine; Malonate; 5,6-Dihydrouracil; N-Carbamoyl-L-aspartate; dCTP; dTTP; dUTP; Cytidine; Deoxyuridine; 2-Deoxy-D-ribose 1-phosphate; dCDP; Barbiturate; Deoxycytidine; 3',5'-Cyclic CMP; 3-Hydroxypropanoate; Orotidine 5'-phosphate; Pseudouridine 5'-phosphate; (R)-3-Amino-2-methylpropanoate; dUDP; 3'-UMP; Carbamate; Pseudouridine; Methylmalonate; 2',3'-Cyclic CMP; 2',3'-Cyclic UMP; 5-Methylcytosine; 3-Ureidopropionate; 5-Hydroxymethyldeoxycytidylate; 5-Methylbarbiturate; 3'-CMP; P1,P4-Bis(5'-uridyl) tetraphosphate; 2'-Deoxy-5-hydroxymethylcytidine-5'-diphosphate; 2'-Deoxy-5-hydroxymethylcytidine-5'-triphosphate; 3-Oxo-3-ureidopropanoate; (Z)-3-Ureidoacrylate peracid; (Z)-3-Peroxyaminoacrylate; Aminoacrylate; Ureidoacrylate; 3-Oxo-3-ureidoisobutyrate; (R)-5,6-Dihydrothymine; (R)-3-Ureidoisobutyrate; 3',5'-Cyclic UMP

## Modules complete in this genome
  Pyrimidine ribonucleotide biosynthesis, UMP => UDP/UTP,CDP/CTP (M00052)
  Deoxyribonucleotide biosynthesis, ADP/GDP/CDP/UDP => dATP/dGTP/dCTP/dUTP (M00053)
  Pyrimidine deoxyribonucleotide biosynthesis, UDP => dTTP (M00938)
  Pyrimidine degradation, uracil => 3-hydroxypropanoate (M00939)

## Related pathways
  Pentose phosphate pathway; Arginine biosynthesis; Alanine, aspartate and glutamate metabolism; Valine, leucine and isoleucine degradation; beta-Alanine metabolism
